L-threonine biosynthesis in Novosphingobium mathurense

Class: Amino-acid biosynthesis. Proteins placed by automatic annotation (unreviewed entries).

Sub-pathway: L-threonine from L-aspartate
Step 1 of 5: aspartate kinase (EC 2.7.2.4). Genes: SAMN06295987_102545 (A0A1U6HIX2)
  L-aspartate + ATP = 4-phospho-L-aspartate + ADP [RHEA:23776]
Step 2 of 5: aspartate-semialdehyde dehydrogenase (EC 1.2.1.11). Genes: asd (SAMN06295987_101562, A0A1U6GV68)
  L-aspartate 4-semialdehyde + phosphate + NADP(+) = 4-phospho-L-aspartate + NADPH + H(+) [RHEA:24284]
Step 4 of 5: homoserine kinase (EC 2.7.1.39). Genes: thrB (SAMN06295987_101348, A0A1U6GT51)
  L-homoserine + ATP = O-phospho-L-homoserine + ADP + H(+) [RHEA:13985]

Not placed at a step:
Other members. Genes: SAMN06295987_102240 (A0A1U6HED6)
